Protein glycosylation in Vireo altiloquus

Class: Protein modification. Proteins placed by automatic annotation (unreviewed entries).

Member: alpha-1,3-mannosyl-glycoprotein 2-beta-N-acetylglucosaminyltransferase (EC 2.4.1.101). Genes: Mgat1 (VIRALT_R15014, A0A7K5KYD9)
  N(4)-(alpha-D-Man-(1->3)-[alpha-D-Man-(1->3)-[alpha-D-Man-(1->6)]-alpha-D-Man-(1->6)]-beta-D-Man-(1->4)-beta-D-GlcNAc-(1->4)-beta-D-GlcNAc)-L-asparaginyl-[protein] (N-glucan mannose isomer 5A1,2) + UDP-N-acetyl-alpha-D-glucosamine = N(4)-{beta-D-GlcNAc-(1->2)-alpha-D-Man-(1->3)-[alpha-D-Man-(1->3)-[alpha-D-Man-(1->6)]-alpha-D-Man-(1->6)]-beta-D-Man-(1->4)-beta-D-GlcNAc-(1->4)-beta-D-GlcNAc}-L-asparaginyl-[protein] + UDP + H(+) [RHEA:11456]
Member: D-ribitol-5-phosphate cytidylyltransferase (EC 2.7.7.40). Genes: Ispd (VIRALT_R05448, A0A7K5KYZ7)
  D-ribitol 5-phosphate + CTP + H(+) = CDP-L-ribitol + diphosphate [RHEA:12456]
  D-ribose 5-phosphate + CTP + H(+) = CDP-D-ribose + diphosphate [RHEA:53872]
  D-ribulose 5-phosphate + CTP + H(+) = CDP-D-ribulose + diphosphate [RHEA:53612]
Member: alpha-1,6-mannosyl-glycoprotein 2-beta-N-acetylglucosaminyltransferase (EC 2.4.1.143). Genes: Mgat2 (VIRALT_R15133, A0A7K5L9H5)
  an N(4)-{beta-D-GlcNAc-(1->2)-alpha-D-Man-(1->3)-[alpha-D-Man-(1->6)]-beta-D-Man-(1->4)-beta-D-GlcNAc-(1->4)-beta-D-GlcNAc}-L-asparaginyl-[protein] + UDP-N-acetyl-alpha-D-glucosamine = N(4)-{beta-D-GlcNAc-(1->2)-alpha-D-Man-(1->3)-[beta-D-GlcNAc-(1->2)-alpha-D-Man-(1->6)]-beta-D-Man-(1->4)-beta-D-GlcNAc-(1->4)-beta-D-GlcNAc}-L-asparaginyl-[protein] + UDP + H(+) [RHEA:12941]
Member: glycoprotein 6-alpha-L-fucosyltransferase (EC 2.4.1.68). Genes: Fut8 (VIRALT_R12077, A0A7K5LE34)
  N(4)-{beta-D-GlcNAc-(1->2)-alpha-D-Man-(1->3)-[beta-D-GlcNAc-(1->2)-alpha-D-Man-(1->6)]-beta-D-Man-(1->4)-beta-D-GlcNAc-(1->4)-beta-D-GlcNAc}-L-asparaginyl-[protein] + GDP-beta-L-fucose = an N(4)-{beta-D-GlcNAc-(1->2)-alpha-D-Man-(1->3)-[beta-D-GlcNAc-(1->2)-alpha-D-Man-(1->6)]-beta-D-Man-(1->4)-beta-D-GlcNAc-(1->4)-[alpha-L-Fuc-(1->6)]-beta-D-GlcNAc}-L-asparaginyl-[protein] + GDP + H(+) [RHEA:12985]
Member: UDP-N-acetylglucosamine--dolichyl-phosphate N-acetylglucosaminephosphotransferase (EC 2.7.8.15). Genes: Dpagt1 (VIRALT_R08055, A0A7K5L1T7)
  a di-trans,poly-cis-dolichyl phosphate + UDP-N-acetyl-alpha-D-glucosamine = an N-acetyl-alpha-D-glucosaminyl-diphospho-di-trans,poly-cis-dolichol + UMP [RHEA:13289]
Member: dolichyldiphosphatase (EC 3.6.1.43). Genes: Dolpp1 (VIRALT_R07434, A0A7K5KQW8)
  a di-trans,poly-cis-dolichyl diphosphate + H2O = a di-trans,poly-cis-dolichyl phosphate + phosphate + H(+) [RHEA:14385]
Member: xylosylprotein 4-beta-galactosyltransferase (EC 2.4.1.133). Genes: B4galt7 (VIRALT_R09111, A0A7K5KQ95)
  3-O-(beta-D-xylosyl)-L-seryl-[protein] + UDP-alpha-D-galactose = 3-O-(beta-D-galactosyl-(1->4)-beta-D-xylosyl)-L-seryl-[protein] + UDP + H(+) [RHEA:15297]
Member: N-acetylgalactosaminide beta-1,3-galactosyltransferase (EC 2.4.1.122). Genes: C1galt1a (VIRALT_R09034, A0A7K5KXN7), C1galt1 (VIRALT_R01404, A0A7K5KY38)
  an N-acetyl-alpha-D-galactosaminyl derivative + UDP-alpha-D-galactose = a beta-D-galactosyl-(1->3)-N-acetyl-alpha-D-galactosaminyl derivative + UDP + H(+) [RHEA:15621]
Member: alpha-1,6-mannosyl-glycoprotein 6-beta-N-acetylglucosaminyltransferase (EC 2.4.1.155). Genes: Mgat5b (VIRALT_R03686, A0A7K5KWD8), Mgat5_1 (VIRALT_R06668, A0A7K5L851)
  N(4)-{beta-D-GlcNAc-(1->2)-[beta-D-GlcNAc-(1->4)]-alpha-D-Man-(1->3)-[beta-D-GlcNAc-(1->2)-alpha-D-Man-(1->6)]-beta-D-Man-(1->4)-beta-D-GlcNAc-(1->4)-beta-D-GlcNAc}-L-asparaginyl-[protein] + UDP-N-acetyl-alpha-D-glucosamine = N(4)-{beta-D-GlcNAc-(1->2)-[beta-D-GlcNAc-(1->4)]-alpha-D-Man-(1->3)-[beta-D-GlcNAc-(1->2)-[beta-D-GlcNAc-(1->6)]-alpha-D-Man-(1->6)]-beta-D-Man-(1->4)-beta-D-GlcNAc-(1->4)-beta-D-GlcNAc}-L-asparaginyl-[protein] + UDP + H(+) [RHEA:16921]
Member: dolichyl-phosphate-mannose--protein mannosyltransferase (EC 2.4.1.109). Genes: Pomt1 (VIRALT_R09271, A0A7K5LFF0)
  a di-trans,poly-cis-dolichyl beta-D-mannosyl phosphate + L-seryl-[protein] = 3-O-(alpha-D-mannosyl)-L-seryl-[protein] + a di-trans,poly-cis-dolichyl phosphate + H(+) [RHEA:17377]
  a di-trans,poly-cis-dolichyl beta-D-mannosyl phosphate + L-threonyl-[protein] = 3-O-(alpha-D-mannosyl)-L-threonyl-[protein] + a di-trans,poly-cis-dolichyl phosphate + H(+) [RHEA:53396]
Member: N-acetyllactosamine synthase (EC 2.4.1.90). Genes: B4galt4 (VIRALT_R09970, A0A7K5KXK1), B4galt2 (VIRALT_R10782, A0A7K5LGA5)
  N-acetyl-D-glucosamine + UDP-alpha-D-galactose = beta-D-galactosyl-(1->4)-N-acetyl-D-glucosamine + UDP + H(+) [RHEA:17745]
Member: dolichyl-phosphate beta-D-mannosyltransferase (EC 2.4.1.83). Genes: Dpm1 (VIRALT_R00410, A0A7K5LM37)
  a di-trans,poly-cis-dolichyl phosphate + GDP-alpha-D-mannose = a di-trans,poly-cis-dolichyl beta-D-mannosyl phosphate + GDP [RHEA:21184]
Member: dolichyl-diphosphooligosaccharide--protein glycotransferase (EC 2.4.99.18). Genes: Stt3a (VIRALT_R06644, A0A7K5LCV6), Stt3b (VIRALT_R06953, A0A7K5LQL0)
  a di-trans,poly-cis-dolichyl diphosphooligosaccharide + L-asparaginyl-[protein] = N(4)-(oligosaccharide-(1->4)-N-acetyl-beta-D-glucosaminyl-(1->4)-N-acetyl-beta-D-glucosaminyl)-L-asparaginyl-[protein] + a di-trans,poly-cis-dolichyl diphosphate + H(+) [RHEA:22980]
Member: galactosylgalactosylxylosylprotein 3-beta-glucuronosyltransferase (EC 2.4.1.135). Genes: B3gat1_0 (VIRALT_R02497, A0A7K5KNI7), B3gat2 (VIRALT_R05447, A0A7K5KSM6), B3gat1_1 (VIRALT_R09446, A0A7K5KXV2)
  3-O-(beta-D-galactosyl-(1->3)-beta-D-galactosyl-(1->4)-beta-D-xylosyl)-L-seryl-[protein] + UDP-alpha-D-glucuronate = 3-O-(beta-D-GlcA-(1->3)-beta-D-Gal-(1->3)-beta-D-Gal-(1->4)-beta-D-Xyl)-L-seryl-[protein] + UDP + H(+) [RHEA:24168]
Member: GDP-Man:Man1GlcNAc2-PP-dolichol alpha-1,3-mannosyltransferase (EC 2.4.1.132); GDP-Man:Man2GlcNAc2-PP-dolichol alpha-1,6-mannosyltransferase (EC 2.4.1.257). Genes: Alg2 (VIRALT_R14862, A0A7K5LE92)
  a beta-D-Man-(1->4)-beta-D-GlcNAc-(1->4)-alpha-D-GlcNAc-diphospho-di-trans,poly-cis-dolichol + GDP-alpha-D-mannose = an alpha-D-Man-(1->3)-beta-D-Man-(1->4)-beta-D-GlcNAc-(1->4)-alpha-D-GlcNAc-diphospho-di-trans,poly-cis-dolichol + GDP + H(+) [RHEA:29515]
  an alpha-D-Man-(1->3)-beta-D-Man-(1->4)-beta-D-GlcNAc-(1->4)-alpha-D-GlcNAc-diphospho-di-trans,poly-cis-dolichol + GDP-alpha-D-mannose = an alpha-D-Man-(1->3)-[alpha-D-Man-(1->6)]-beta-D-Man-(1->4)-beta-D-GlcNAc-(1->4)-alpha-D-GlcNAc-diphospho-di-trans,poly-cis-dolichol + GDP + H(+) [RHEA:29519]
  an alpha-D-Man-(1->6)-beta-D-Man-(1->4)-beta-D-GlcNAc-(1->4)-alpha-D-GlcNAc-diphospho-di-trans,poly-cis-dolichol + GDP-alpha-D-mannose = an alpha-D-Man-(1->3)-[alpha-D-Man-(1->6)]-beta-D-Man-(1->4)-beta-D-GlcNAc-(1->4)-alpha-D-GlcNAc-diphospho-di-trans,poly-cis-dolichol + GDP + H(+) [RHEA:79027]
  a beta-D-Man-(1->4)-beta-D-GlcNAc-(1->4)-alpha-D-GlcNAc-diphospho-di-trans,poly-cis-dolichol + GDP-alpha-D-mannose = an alpha-D-Man-(1->6)-beta-D-Man-(1->4)-beta-D-GlcNAc-(1->4)-alpha-D-GlcNAc-diphospho-di-trans,poly-cis-dolichol + GDP + H(+) [RHEA:79023]
Member: GDP-Man:Man3GlcNAc2-PP-dolichol alpha-1,2-mannosyltransferase (EC 2.4.1.131). Genes: Alg11 (VIRALT_R12536, A0A7K5LMW0)
  an alpha-D-Man-(1->3)-[alpha-D-Man-(1->6)]-beta-D-Man-(1->4)-beta-D-GlcNAc-(1->4)-alpha-D-GlcNAc-diphospho-di-trans,poly-cis-dolichol + 2 GDP-alpha-D-mannose = an alpha-D-Man-(1->2)-alpha-D-Man-(1->2)-alpha-D-Man-(1->3)-[alpha-D-Man-(1->6)]-beta-D-Man-(1->4)-beta-D-GlcNAc-(1->4)-alpha-D-GlcNAc-diphospho-di-trans,poly-cis-dolichol + 2 GDP + 2 H(+) [RHEA:29523]
Member: dolichyl-P-Man:Man5GlcNAc2-PP-dolichol alpha-1,3-mannosyltransferase (EC 2.4.1.258). Genes: Alg3 (VIRALT_R01652, A0A7K5L1S8)
  an alpha-D-Man-(1->2)-alpha-D-Man-(1->2)-alpha-D-Man-(1->3)-[alpha-D-Man-(1->6)]-beta-D-Man-(1->4)-beta-D-GlcNAc-(1->4)-alpha-D-GlcNAc-diphospho-di-trans,poly-cis-dolichol + a di-trans,poly-cis-dolichyl beta-D-mannosyl phosphate = an alpha-D-Man-(1->2)-alpha-D-Man-(1->2)-alpha-D-Man-(1->3)-[alpha-D-Man-(1->3)-alpha-D-Man-(1->6)]-beta-D-Man-(1->4)-beta-D-GlcNAc-(1->4)-alpha-D-GlcNAc-diphospho-di-trans,poly-cis-dolichol + a di-trans,poly-cis-dolichyl phosphate + H(+) [RHEA:29527]
Member: dolichyl-P-Man:Man7GlcNAc2-PP-dolichol alpha-1,6-mannosyltransferase (EC 2.4.1.260). Genes: Alg12 (VIRALT_R06231, A0A7K5LNW7)
  an alpha-D-Man-(1->2)-alpha-D-Man-(1->2)-alpha-D-Man-(1->3)-[alpha-D-Man-(1->2)-alpha-D-Man-(1->3)-alpha-D-Man-(1->6)]-beta-D-Man-(1->4)-beta-D-GlcNAc-(1->4)-alpha-D-GlcNAc-diphospho-di-trans,poly-cis-dolichol + a di-trans,poly-cis-dolichyl beta-D-mannosyl phosphate = an alpha-D-Man-(1->2)-alpha-D-Man-(1->2)-alpha-D-Man-(1->3)-[alpha-D-Man-(1->2)-alpha-D-Man-(1->3)-[alpha-D-Man-(1->6)]-alpha-D-Man-(1->6)]-beta-D-Man-(1->4)-beta-D-GlcNAc-(1->4)-alpha-D-GlcNAc-diphospho-di-trans,poly-cis-dolichol + a di-trans,poly-cis-dolichyl phosphate + H(+) [RHEA:29535]
Member: dolichyl-P-Glc:Man9GlcNAc2-PP-dolichol alpha-1,3-glucosyltransferase (EC 2.4.1.267). Genes: Alg6 (VIRALT_R06725, A0A7K5KV17)
  an alpha-D-Man-(1->2)-alpha-D-Man-(1->2)-alpha-D-Man-(1->3)-[alpha-D-Man-(1->2)-alpha-D-Man-(1->3)-[alpha-D-Man-(1->2)-alpha-D-Man-(1->6)]-alpha-D-Man-(1->6)]-beta-D-Man-(1->4)-beta-D-GlcNAc-(1->4)-alpha-D-GlcNAc-diphospho-di-trans,poly-cis-dolichol + a di-trans,poly-cis-dolichyl beta-D-glucosyl phosphate = an alpha-D-Glc-(1->3)-alpha-D-Man-(1->2)-alpha-D-Man-(1->2)-alpha-D-Man-(1->3)-[alpha-D-Man-(1->2)-alpha-D-Man-(1->3)-[alpha-D-Man-(1->2)-alpha-D-Man-(1->6)]-alpha-D-Man-(1->6)]-beta-D-Man-(1->4)-beta-D-GlcNAc-(1->4)-alpha-D-GlcNAc-diphospho-di-trans,poly-cis-dolichol + a di-trans,poly-cis-dolichyl phosphate + H(+) [RHEA:30635]
Member: glucosylceramide beta-1,4-galactosyltransferase (EC 2.4.1.274). Genes: B4galt5 (VIRALT_R00409, A0A7K5LM20), B4galt6 (VIRALT_R04255, A0A7K5LPE3)
  a beta-D-glucosyl-(1<->1')-N-acylsphing-4-enine + UDP-alpha-D-galactose = a beta-D-Gal-(1->4)-beta-D-Glc-(1<->1)-Cer(d18:1(4E)) + UDP + H(+) [RHEA:31495]
Member: protein O-mannose beta-1,4-N-acetylglucosaminyltransferase (EC 2.4.1.312). Genes: Pomgnt2 (VIRALT_R11787, A0A7K5KVR0)
  3-O-(alpha-D-mannosyl)-L-threonyl-[protein] + UDP-N-acetyl-alpha-D-glucosamine = 3-O-(N-acetyl-beta-D-glucosaminyl-(1->4)-alpha-D-mannosyl)-L-threonyl-[protein] + UDP + H(+) [RHEA:37663]
Member: polypeptide N-acetylgalactosaminyltransferase (EC 2.4.1.41). Genes: Galnt10 (VIRALT_R07269, A0A7K5KPT6), Galnt2 (VIRALT_R05043, A0A7K5KXU6), Galnt11 (VIRALT_R09977, A0A7K5KZD1), Galnt16 (VIRALT_R02825, A0A7K5L0U4), Galnt6 (VIRALT_R02692, A0A7K5LFQ4), Galnt3 (VIRALT_R13806, A0A7K5LG60), Galnt14 (VIRALT_R05265, A0A7K5LP59), Galntl6 (VIRALT_R07246, A0A7K5LQ46)
  L-threonyl-[protein] + UDP-N-acetyl-alpha-D-galactosamine = a 3-O-[N-acetyl-alpha-D-galactosaminyl]-L-threonyl-[protein] + UDP + H(+) [RHEA:52424]
  L-seryl-[protein] + UDP-N-acetyl-alpha-D-galactosamine = a 3-O-[N-acetyl-alpha-D-galactosaminyl]-L-seryl-[protein] + UDP + H(+) [RHEA:23956]
Member: ditrans,polycis-polyprenyl diphosphate synthase [(2E,6E)-farnesyl diphosphate specific] (EC 2.5.1.87). Genes: Nus1 (VIRALT_R05600, A0A7K5LJ86)
  n isopentenyl diphosphate + (2E,6E)-farnesyl diphosphate = a di-trans,poly-cis-polyprenyl diphosphate + n diphosphate [RHEA:53008]
Member. Genes: Pomgnt1 (VIRALT_R12450, A0A7K5KUC0)
  3-O-(alpha-D-mannosyl)-L-threonyl-[protein] + UDP-N-acetyl-alpha-D-glucosamine = 3-O-(N-acetyl-beta-D-glucosaminyl-(1->2)-alpha-D-mannosyl)-L-threonyl-[protein] + UDP + H(+) [RHEA:54128]
Member. Genes: Fut7 (VIRALT_R05536, A0A7K5KW74)
  an N-acetyl-alpha-neuraminyl-(2->3)-beta-D-galactosyl-(1->4)-N-acetyl-beta-D-glucosaminyl derivative + GDP-beta-L-fucose = an alpha-Neu5Ac-(2->3)-beta-D-Gal-(1->4)-[alpha-L-Fuc-(1->3)]-beta-D-GlcNAc derivative + GDP + H(+) [RHEA:56076]
Member: 4-galactosyl-N-acetylglucosaminide 3-alpha-L-fucosyltransferase (EC 2.4.1.152). Genes: Fut9 (VIRALT_R15100, A0A7K5L1Z8)
  an N-acetyl-alpha-neuraminyl-(2->3)-beta-D-galactosyl-(1->4)-N-acetyl-beta-D-glucosaminyl derivative + GDP-beta-L-fucose = an alpha-Neu5Ac-(2->3)-beta-D-Gal-(1->4)-[alpha-L-Fuc-(1->3)]-beta-D-GlcNAc derivative + GDP + H(+) [RHEA:56076]
  a beta-D-galactosyl-(1->4)-N-acetyl-beta-D-glucosaminyl derivative + GDP-beta-L-fucose = a beta-D-galactosyl-(1->4)-[alpha-L-fucosyl-(1->3)]-N-acetyl-beta-D-glucosaminyl derivative + GDP + H(+) [RHEA:14257]
  an alpha-Neu5Ac-(2->3)-beta-D-Gal-(1->4)-beta-D-GlcNAc-(1->3)-beta-D-Gal-(1->4)-beta-D-GlcNAc derivative + GDP-beta-L-fucose = an alpha-Neu5Ac-(2->3)-beta-D-Gal-(1->4)-beta-D-GlcNAc-(1->3)-beta-D-Gal-(1->4)-[alpha-L-Fuc-(1->3)]-beta-D-GlcNAc derivative + GDP + H(+) [RHEA:68044]
  a neolactoside nLc4Cer + GDP-beta-L-fucose = a neolactoside III(3)-alpha-Fuc-nLc4Cer + GDP + H(+) [RHEA:48376]
  alpha-D-galactosyl-(1->3)-beta-D-galactosyl-(1->4)-N-acetyl-beta-D-glucosaminyl-(1->3)-beta-D-galactosyl-(1->4)-beta-D-glucosyl-(1<->1')-ceramide + GDP-beta-L-fucose = a neolactoside IV(3)-alpha-Gal,III(3)-alpha-Fuc-nLc4Cer + GDP + H(+) [RHEA:48380]
  beta-D-Gal-(1->4)-beta-D-GlcNAc-(1->3)-beta-D-Gal-(1->4)-D-Glc + GDP-beta-L-fucose = beta-D-Gal-(1->4)-[alpha-L-Fuc-(1->3)]-beta-D-GlcNAc-(1->3)-beta-D-Gal-(1->4)-D-Glc + GDP + H(+) [RHEA:77187]
  an alpha-L-Fuc-(1->2)-beta-D-Gal-(1->4)-beta-D-GlcNAc derivative + GDP-beta-L-fucose = an alpha-L-Fuc-(1->2)-beta-D-Gal-(1->4)-[alpha-L-Fuc-(1->3)]-beta-D-GlcNAc derivative + GDP + H(+) [RHEA:77191]
  alpha-N-glycoloylneuraminosyl-(2->3)-beta-D-galactosyl-(1->4)-N-acetyl-beta-D-glucosaminyl-(1->3)-beta-D-galactosyl-(1->4)-N-acetyl-beta-D-glucosaminyl-(1->3)-beta-D-galactosyl-(1->4)-beta-D-glucosyl-(1<->1')-ceramide + GDP-beta-L-fucose = alpha-N-glycoloylneuraminosyl-(2->3)-beta-D-galactosyl-(1->4)-N-acetyl-beta-D-glucosaminyl-(1->3)-beta-D-galactosyl-(1->4)-[alpha-L-fucosyl-(1->3)]-N-acetyl-beta-D-glucosaminyl-(1->3)-beta-D-galactosyl-(1->4)-beta-D-glucosyl-(1<->1')-ceramide + GDP + H(+) [RHEA:48388]
Member. Genes: Uggt1 (VIRALT_R07337, A0A7K5LIY6)
  N(4)-(alpha-D-Man-(1->2)-alpha-D-Man-(1->2)-alpha-D-Man-(1->3)-[alpha-D-Man-(1->2)-alpha-D-Man-(1->3)-[alpha-D-Man-(1->2)-alpha-D-Man-(1->6)]-alpha-D-Man-(1->6)]-beta-D-Man-(1->4)-beta-D-GlcNAc-(1->4)-beta-D-GlcNAc)-L-asparaginyl-[protein] (N-glucan mannose isomer 9A1,2,3B1,2,3) + UDP-alpha-D-glucose = N(4)-(alpha-D-Glc-(1->3)-alpha-D-Man-(1->2)-alpha-D-Man-(1->2)-alpha-D-Man-(1->3)-[alpha-D-Man-(1->2)-alpha-D-Man-(1->3)-[alpha-D-Man-(1->2)-alpha-D-Man-(1->6)]-alpha-D-Man-(1->6)]-beta-D-Man-(1->4)-beta-D-GlcNAc-(1->4)-beta-D-GlcNAc)-L-asparaginyl-[protein] + UDP + H(+) [RHEA:61304]
Member: peptide-O-fucosyltransferase (EC 2.4.1.221). Genes: Fut11 (VIRALT_R04831, A0A7K5KRH3)
  L-seryl-[protein] + GDP-beta-L-fucose = 3-O-(alpha-L-fucosyl)-L-seryl-[protein] + GDP + H(+) [RHEA:63644]
  L-threonyl-[protein] + GDP-beta-L-fucose = 3-O-(alpha-L-fucosyl)-L-threonyl-[protein] + GDP + H(+) [RHEA:70491]
Member: peptide-O-fucosyltransferase (EC 2.4.1.221). Genes: Pofut1 (VIRALT_R10703, A0A7K5LB52), Fut10 (VIRALT_R02871, A0A7K5LQT0)
  L-threonyl-[protein] + GDP-beta-L-fucose = 3-O-(alpha-L-fucosyl)-L-threonyl-[protein] + GDP + H(+) [RHEA:70491]
  L-seryl-[protein] + GDP-beta-L-fucose = 3-O-(alpha-L-fucosyl)-L-seryl-[protein] + GDP + H(+) [RHEA:63644]
Member: polyprenal reductase (EC 1.3.1.94); 3-oxo-5alpha-steroid 4-dehydrogenase (NADP(+)) (EC 1.3.1.22). Genes: Srd5a3 (VIRALT_R09425, A0A7K5KRW3)
  a di-trans,poly-cis-dolichal + NADP(+) = a di-trans,poly-cis-polyprenal + NADPH + H(+) [RHEA:80727]
  androst-4-ene-3,17-dione + NADPH + H(+) = 5alpha-androstan-3,17-dione + NADP(+) [RHEA:50816]
  a 3-oxo-5alpha-steroid + NADP(+) = a 3-oxo-Delta(4)-steroid + NADPH + H(+) [RHEA:54384]
  17beta-hydroxy-5alpha-androstan-3-one + NADP(+) = testosterone + NADPH + H(+) [RHEA:50820]
Other members. Genes: Galnt13 (VIRALT_R07435, A0A7K5KQK6), Rpn1 (VIRALT_R03123, A0A7K5KRT6), Tusc3 (VIRALT_R09422, A0A7K5KRV8), Dad1 (VIRALT_R06042, A0A7K5KWW0), B4galt3 (VIRALT_R09445, A0A7K5KXH4), Dpm3 (VIRALT_R14990, A0A7K5KYH6), Alg8 (VIRALT_R14948, A0A7K5KYW4), Ext1 (VIRALT_R07397, A0A7K5KZA7), Galnt15 (VIRALT_R14116, A0A7K5L0L2), Galnt4 (VIRALT_R15025, A0A7K5L3R2), Dpm2 (VIRALT_R05299, A0A7K5L3W3), Galnt9 (VIRALT_R02880, A0A7K5L430), Tmtc3 (VIRALT_R14364, A0A7K5L4H9), Galnt1 (VIRALT_R07325, A0A7K5L5G0), Tmtc2 (VIRALT_R01364, A0A7K5L6H2), Galnt17 (VIRALT_R04353, A0A7K5L8Y5), Alg9 (VIRALT_R03912, A0A7K5LA81), Rpn2 (VIRALT_R14148, A0A7K5LBW9), Ddost (VIRALT_R01840, A0A7K5LE62), Tmtc4 (VIRALT_R03746, A0A7K5LEE4), Pomt2 (VIRALT_R07825, A0A7K5LG59), Ogt (VIRALT_R13526, A0A7K5LKD3), Magt1 (VIRALT_R07123, A0A7K5LQH3), Ostc (VIRALT_R05104, A0A7K5LRV2)
